L-proline biosynthesis in Columba livia

Class: Amino-acid biosynthesis. Proteins placed by automatic annotation (unreviewed entries).

Sub-pathway: L-glutamate 5-semialdehyde from L-ornithine
Step 1 of 1: ornithine aminotransferase (EC 2.6.1.13). Genes: OAT (A306_00006571, A0A2I0MEM3)
  a 2-oxocarboxylate + L-ornithine = L-glutamate 5-semialdehyde + an L-alpha-amino acid [RHEA:13877]
  L-ornithine + 2-oxoglutarate = L-glutamate 5-semialdehyde + L-glutamate [RHEA:25160]

Sub-pathway: L-proline from L-glutamate 5-semialdehyde
Step 1 of 1: pyrroline-5-carboxylate reductase (EC 1.5.1.2). Genes: PYCR1 (A306_00012161, A0A2I0LMX3)
  L-proline + NAD(+) = (S)-1-pyrroline-5-carboxylate + NADH + 2 H(+) [RHEA:14105]
  L-proline + NADP(+) = (S)-1-pyrroline-5-carboxylate + NADPH + 2 H(+) [RHEA:14109]
Step 1 of 1: pyrroline-5-carboxylate reductase (EC 1.5.1.2). Genes: PYCRL (A306_00001158, A0A2I0MWR0)
  L-proline + NADP(+) = (S)-1-pyrroline-5-carboxylate + NADPH + 2 H(+) [RHEA:14109]
  L-proline + NAD(+) = (S)-1-pyrroline-5-carboxylate + NADH + 2 H(+) [RHEA:14105]
